Organism: Phyllostachys edulis

Inferred computationally, by protein orthology, from the curated rice pathway; names of forms and residue numbers follow that pathway's proteins.

Steps, following the curated links (steps without a link are placed after those that make their inputs):

Reaction 1: 4,4-dimethyl-5alpha-cholesta-8,24-dien-3-beta-ol+NAD(P)H+O2->4alpha-hydroxymethyl-4beta-methyl-5alpha-cholesta-8,24-dien-3beta-ol+NAD(P)++H2O
4,4-dimethyl-5alpha-cholesta-8,24-dien-3-beta-ol + NAD(P)H + O2 -> 4alpha-hydroxymethyl-4beta-methyl-5alpha-cholesta-8,24-dien-3beta-ol + NAD(P)+ + H2O
Location: cytosol
Where:
  NAD(P)H = any of NADH, NADPH
  NAD(P)+ = any of NAD+, NADP+
Followed by: step 2

Reaction 2: 4alpha-hydroxymethyl-4beta-methyl-5alpha-cholesta-8,24-dien-3beta-ol+NAD(P)H+O2->4alpha-formyl-4beta-methyl-5alpha-cholesta-8,24-dien-3beta-ol+NAD(P)++H2O
4alpha-hydroxymethyl-4beta-methyl-5alpha-cholesta-8,24-dien-3beta-ol + O2 + NAD(P)H -> 4alpha-formyl-4beta-methyl-5alpha-cholesta-8,24-dien-3beta-ol + NAD(P)+ + 2 H2O
Location: cytosol
Followed by: step 3

Reaction 3: 4alpha-formyl-4beta-methyl-5alpha-cholesta-8,24-dien-3beta-ol+NAD(P)H+O2->4alpha-carboxy-4beta-methyl-5alpha-cholesta-8,24-dien-3beta-ol+NAD(P)++H2O
4alpha-formyl-4beta-methyl-5alpha-cholesta-8,24-dien-3beta-ol + NAD(P)H + O2 -> 4alpha-carboxy-4beta-methyl-5alpha-cholesta-8,24-dien-3beta-ol + NAD(P)+ + H2O
Location: cytosol
Enzyme or catalyst: Homologues of fatty acid hydroxylase (LOC_OS11G48020.1), C-4 methylsterol oxidase activity (EC 1.14.18.9)
Where:
  Homologues of fatty acid hydroxylase (LOC_OS11G48020.1) = any of PH01001033G0200, PH01001763G0090, PH01001638G0160

Reaction 4: 4-alpha-methyl zymosterol+NAD(P)H+O2->4alpha-hydroxymethyl-5alpha-cholesta-8,24-dien-3beta-ol+NAD(P)++H2O
4-alpha-methyl zymosterol + NAD(P)H + O2 -> 4alpha-hydroxymethyl-5alpha-cholesta-8,24-dien-3beta-ol + NAD(P)+ + H2O
Location: cytosol
Followed by: step 5

Reaction 5: 4alpha-hydroxymethyl-5alpha-cholesta-8,24-dien-3beta-ol+NAD(P)H+O2->4alpha-formyl-5alpha-cholesta-8,24-dien-3beta-ol+NAD(P)++H2O
4alpha-hydroxymethyl-5alpha-cholesta-8,24-dien-3beta-ol + NAD(P)H + O2 -> 4alpha-formyl-5alpha-cholesta-8,24-dien-3beta-ol + NAD(P)+ + 2 H2O
Location: cytosol
Followed by: step 6

Reaction 6: 4alpha-formyl-5alpha-cholesta-8,24-dien-3beta-ol+NAD(P)H+O2->4alpha-carboxy-5alpha-cholesta-8,24-dien-3beta-ol+NAD(P)++H2O
4alpha-formyl-5alpha-cholesta-8,24-dien-3beta-ol + NAD(P)H + O2 -> 4alpha-carboxy-5alpha-cholesta-8,24-dien-3beta-ol + NAD(P)+ + H2O
Location: cytosol

Reaction 7: Farnesyl-diphosphate farnesyltransferase
FAPP -> PPi + PSQPP
Location: cytosol
Enzyme or catalyst: Homologues of squalene synthetase (LOC_OS07G10130.1), obsolete farnesyl-diphosphate farnesyltransferase activity (EC 2.5.1.21)
Where:
  FAPP = 2-trans,6-trans-farnesyl diphosphate(3-)
  PSQPP = presqualene diphosphate
  Homologues of squalene synthetase (LOC_OS07G10130.1) = any of PH01027350G0010, PH01005123G0100, PH01000865G0180, PH01005976G0040, PH01007419G0040
Followed by: step 8

Reaction 8: presqualene diphosphate+NAD(P)H->squalene+NAD(P)++diphosphate
PSQPP + NAD(P)H -> SQNE + NAD(P)+ + PPi
Location: cytosol
Enzyme or catalyst: Homologues of squalene synthetase (LOC_OS07G10130.1), obsolete farnesyl-diphosphate farnesyltransferase activity (EC 2.5.1.21)
Where:
  SQNE = squalene

Reaction 9: zymosterol->5alpha-cholesta-7,24-dien-3beta-ol
ZSOL -> 5alpha-cholesta-7,24-dien-3beta-ol
Location: cytosol
Enzyme or catalyst: Homologues of 3-beta-hydroxysteroid-Delta-isomerase (LOC_OS01G01369.1), cholestenol delta-isomerase activity (EC 5.3.3.5)
Where:
  ZSOL = zymosterol
  Homologues of 3-beta-hydroxysteroid-Delta-isomerase (LOC_OS01G01369.1) = any of PH01002353G0020, PH01000417G0880

Participating genes (10): PH01000417G0880, PH01000865G0180, PH01001033G0200, PH01001638G0160, PH01001763G0090, PH01002353G0020, PH01005123G0100, PH01005976G0040, PH01007419G0040, PH01027350G0010

Pathway: Cholesterol biosynthesis I
Plant Reactome R-PED-1119559; GO: obsolete cholesterol biosynthetic process via lathosterol (GO:0033490)

Part of: Fatty acid and lipid metabolism